# PCDHB16
Organism: Macaca mulatta

Ligands in cell-cell communication lists:
- PCDHB16: listed by ConnectomeDB2025; inferred from the human pair; PMID 25171406